Chorismate biosynthesis in Shewanella canadensis

Class: Metabolic intermediate biosynthesis. Proteins placed by automatic annotation (unreviewed entries).

Sub-pathway: chorismate from D-erythrose 4-phosphate and phosphoenolpyruvate
Step 1 of 7: 3-deoxy-7-phosphoheptulonate synthase (EC 2.5.1.54). Genes: EKG38_02680 (A0A3S0IQW7), EKG38_16045 (A0A3S0LL86), EKG38_08975 (A0A431WUC7)
  D-erythrose 4-phosphate + phosphoenolpyruvate + H2O = 7-phospho-2-dehydro-3-deoxy-D-arabino-heptonate + phosphate [RHEA:14717]
Step 2 of 7: 3-dehydroquinate synthase (EC 4.2.3.4). Genes: aroB (EKG38_23965, A0A431WM27)
  7-phospho-2-dehydro-3-deoxy-D-arabino-heptonate = 3-dehydroquinate + phosphate [RHEA:21968]
Step 3 of 7: 3-dehydroquinate dehydratase (EC 4.2.1.10). Genes: aroQ (EKG38_17305, A0A431WQG4)
  3-dehydroquinate = 3-dehydroshikimate + H2O [RHEA:21096]
Step 4 of 7: shikimate dehydrogenase (NADP(+)) (EC 1.1.1.25). Genes: aroE (EKG38_21845, A0A3S0KRU6)
  shikimate + NADP(+) = 3-dehydroshikimate + NADPH + H(+) [RHEA:17737]
Step 5 of 7: shikimate kinase (EC 2.7.1.71). Genes: aroK (EKG38_23960, A0A3S0IKV3)
  shikimate + ATP = 3-phosphoshikimate + ADP + H(+) [RHEA:13121]
Step 6 of 7: 3-phosphoshikimate 1-carboxyvinyltransferase (EC 2.5.1.19). Genes: aroA (EKG38_11640, A0A431WTD7)
  3-phosphoshikimate + phosphoenolpyruvate = 5-O-(1-carboxyvinyl)-3-phosphoshikimate + phosphate [RHEA:21256]
Step 7 of 7: chorismate synthase (EC 4.2.3.5). Genes: aroC (EKG38_22125, A0A431WMZ6)
  5-O-(1-carboxyvinyl)-3-phosphoshikimate = chorismate + phosphate [RHEA:21020]
